Entner-Doudoroff pathway in Reinekea forsetii Hel1 31 D35

Genome GCF_002795845.1 (Gammaproteobacteria); 1 of 1 orthologous groups present.

- Eda, 2-keto-3-deoxy-6-phosphogluconate aldolase (COG0800; EC 4.1.2.14): REIFOR_RS06170 (WP_100256724.1, 219 aa), REIFOR_RS11335 (WP_100257666.1, 208 aa)
  2-dehydro-3-deoxy-6-phospho-D-gluconate = D-glyceraldehyde 3-phosphate + pyruvate
